Pathway: Cobalamin transport and metabolism - Stygiolobus azoricus
KEGG pathway sazo04980
Organism: Stygiolobus azoricus (Prokaryotes > Archaea > Thermoproteota > Stygiolobus)
Genes are placed on KEGG's reference pathway by orthology. The organism may not use every step.
Class: Organismal Systems > Digestive system

Interactions and regulation (reference wiring, genes placed by orthology)
* Key: -> activation, -| inhibition, => induced expression, =| repressed expression, --- binding, -+- dissociation, ..> indirect effect, -/- lost interaction, ... state change.
* D1868_05230 [MMAB]/D1868_09060 [MMAB] -> Cob(II)alamin (binding/association)
* Cobamide coenzyme --- meaB

Genes
* D1868_05230: cob(I)yrinic acid a,c-diamide adenosyltransferase [K00798; EC 2.5.1.17]
* D1868_09060: cob(I)yrinic acid a,c-diamide adenosyltransferase [K00798; EC 2.5.1.17]
* meaB (D1868_09465): methylmalonyl Co-A mutase-associated GTPase MeaB [K07588; EC 3.6.5.-]
